MapMan bin: Lipid metabolism > lipid trafficking > endoplasmic reticulum-plasma membrane lipid transfer > endoplasmic reticulum-plasma membrane tethering protein (SYTa/b/c)
Species: Citrus clementina
Database: MapMan bin assignment (PLAZA 5.0)
Identifier: 5.8.1.2
Parent bin: Lipid metabolism > lipid trafficking > endoplasmic reticulum-plasma membrane lipid transfer

Genes assigned to this bin (3):
- LOC18035628 (synaptotagmin-1)
- LOC18040552 (synaptotagmin-2)
- LOC18044788 (synaptotagmin-3)
